CTP biosynthesis via de novo pathway in Mycoplasmopsis cynos C142

Class: Pyrimidine metabolism. Proteins placed by automatic annotation (unreviewed entries).

Sub-pathway: UDP from UMP (UMPK route)
Step 1 of 1: UMP kinase (EC 2.7.4.22). Genes: MCYN0028 (MCYN_0028, L0RW22)
  UMP + ATP = UDP + ADP [RHEA:24400]

Sub-pathway: CTP from UDP
Step 2 of 2: CTP synthase (glutamine hydrolyzing) (EC 6.3.4.2). Genes: MCYN0683 (MCYN_0683, L0RY24)
  UTP + L-glutamine + ATP + H2O = CTP + L-glutamate + ADP + phosphate + 2 H(+) [RHEA:26426]
